Toll-like receptor signaling pathway - Chrysoperla carnea
KEGG pathway ccrn04620
Organism: Chrysoperla carnea (Eukaryotes > Animals > Insects > other Insecta)
Projected from a reference pathway through KEGG orthologs, so not all of it need apply to this organism.
Class: Organismal Systems > Immune system

Interactions and regulation (reference wiring, genes placed by orthology):
- Key: -> activation, -| inhibition, => induced expression, =| repressed expression, --- binding, -+- dissociation, ..> indirect effect, -/- lost interaction, ... state change.
- Mtl/123296989 [RAC1] -> Pi3K92E/Pi3K21B
- Pi3K92E/Pi3K21B -> Akt (indirect effect)
- Akt -> Rel (indirect effect)
- 123295410 [MYD88] -> Fadd; 123292643 [IRAK1]
- Fadd -> 123297642 [CASP8]
- 123292643 [IRAK1] -> Traf6
- Traf6 -> 123306057 [MAP3K7]
- 123306057 [MAP3K7] -> IKKbeta; lic; Mkk4/123293227 [MAP2K7] (phosphorylation)
- IKKbeta phosphorylates cact
- cact -| Rel
- Mkk4/123293227 [MAP2K7] phosphorylates bsk
- lic phosphorylates 123305769 [P38]
- 123295410 [MYD88] -> Traf6
- 123305063 [MAP3K7IP1] --- 123306057 [MAP3K7]
- IKKbeta -> Rel
- Traf6 -> 123306057 [MAP3K7]
- Dsor1 phosphorylates rl
- 123295410 [MYD88] -> 123292643 [IRAK1]

Genes:
- Pi3K92E (123295431): phosphatidylinositol 4,5-bisphosphate 3-kinase catalytic subunit delta isoform [K00922; EC 2.7.1.153]
- Fadd (123305570): FAS-associated death domain protein [K02373]
- Rel (123291592): nuclear factor NF-kappa-B p100 subunit isoform X1 [K02580]
- Pi3K21B (123302198): phosphoinositide-3-kinase regulatory subunit alpha/beta/delta [K02649]
- Traf6 (123299236): TNF receptor-associated factor 6 [K03175; EC 2.3.2.27]
- Dsor1 (123293365): dual specificity mitogen-activated protein kinase kinase dSOR1 isoform X1 [K04368; EC 2.7.12.2]
- rl (123295787): mitogen-activated protein kinase 1 [K04371; EC 2.7.11.24]
- 123296989: ras-related protein Rac1 [K04392]
- Mtl (123305226): ras-related C3 botulinum toxin substrate 1 [K04392]
- 123297642: caspase-8-like [K04398; EC 3.4.22.61]
- 123305063: TAK1-binding protein 1 [K04403]
- 123306057: mitogen-activated protein kinase kinase kinase 7-like [K04427; EC 2.7.11.25]
- Mkk4 (123297012): dual specificity mitogen-activated protein kinase kinase 4 isoform X1 [K04430; EC 2.7.12.2]
- 123293227: dual specificity mitogen-activated protein kinase kinase hemipterous-like isoform X1 [K04431; EC 2.7.12.2]
- lic (123294728): dual specificity mitogen-activated protein kinase kinase 3 [K04432; EC 2.7.12.2]
- bsk (123300041): stress-activated protein kinase JNK isoform X1 [K04440; EC 2.7.11.24]
- 123305769: mitogen-activated protein kinase p38b-like isoform X1 [K04441; EC 2.7.11.24]
- Akt (123300212): RAC serine/threonine-protein kinase [K04456; EC 2.7.11.1]
- 123295410: myeloid differentiation primary response protein MyD88 [K04729]
- 123292643: serine/threonine-protein kinase pelle-like [K04730; EC 2.7.11.1]
- cact (123294891): NF-kappa-B inhibitor cactus isoform X1 [K04734]
- 123298304: toll-interacting protein [K05402]
- IKKepsilon (123298180): serine/threonine-protein kinase TBK1 [K05410; EC 2.7.11.10]
- IKKbeta (123299767): inhibitor of nuclear factor kappa-B kinase subunit alpha isoform X1 [K07209; EC 2.7.11.10]
